# Cell wall organisation > hemicellulose > heteromannan > biosynthesis > mannan synthase activities > mannan synthase (CSLA)

Organism: Oropetium thomaeum
Source: MapMan bin assignment (PLAZA 5.0)

Genes assigned to this bin (10):
Ot_Chr1_g04187 Ot_Chr7_gn37922 Ot_Chr4_g19689 Ot_Chr4_g00208 Ot_Chr1_g18462 Ot_Chr1_g20963 Ot_Chr2_gn32504 Ot_Chr2_g06290 Ot_Chr2_gn32616 Ot_Chr9_g02242

Identifier: 21.2.3.1.1.1
Parent bin: Cell wall organisation > hemicellulose > heteromannan > biosynthesis > mannan synthase activities
